L-phenylalanine biosynthesis in Alloalcanivorax dieselolei B5

Class: Amino-acid biosynthesis. Proteins placed by automatic annotation (unreviewed entries).

Sub-pathway: phenylpyruvate from prephenate
Step 1 of 1: prephenate dehydratase (EC 4.2.1.51); chorismate mutase (EC 5.4.99.5). Genes: pheA (B5T_02978, K0CI61)
  prephenate + H(+) = 3-phenylpyruvate + CO2 + H2O [RHEA:21648]
  chorismate = prephenate [RHEA:13897]
